Pentose phosphate pathway in Machaerirhynchus nigripectus

Class: Carbohydrate degradation. Proteins placed by automatic annotation (unreviewed entries).

Sub-pathway: D-ribose 5-phosphate from D-ribulose 5-phosphate (non-oxidative stage)
Step 1 of 1: ribose-5-phosphate isomerase (EC 5.3.1.6). Genes: Rpia (MACNIG_R13313, A0A7K6J7V3)
  aldehydo-D-ribose 5-phosphate = D-ribulose 5-phosphate [RHEA:14657]

Sub-pathway: D-glyceraldehyde 3-phosphate and beta-D-fructose 6-phosphate from D-ribose 5-phosphate and D-xylulose 5-phosphate (non-oxidative stage)
Step 2 of 3: transaldolase (EC 2.2.1.2). Genes: Taldo1 (MACNIG_R01480, A0A7K6IMV9)
  D-sedoheptulose 7-phosphate + D-glyceraldehyde 3-phosphate = D-erythrose 4-phosphate + beta-D-fructose 6-phosphate [RHEA:17053]

Sub-pathway: D-ribulose 5-phosphate from D-glucose 6-phosphate (oxidative stage)
Step 2 of 3: 6-phosphogluconolactonase (EC 3.1.1.31); glucose-6-phosphate dehydrogenase (NADP(+)) (EC 1.1.1.49); glucose-6-phosphate dehydrogenase [NAD(P)(+)] (EC 1.1.1.363); glucose 1-dehydrogenase [NAD(P)(+)] (EC 1.1.1.47). Genes: H6pd (MACNIG_R06287, A0A7K6IW86)
  6-phospho-D-glucono-1,5-lactone + H2O = 6-phospho-D-gluconate + H(+) [RHEA:12556]
  D-glucose 6-phosphate + NADP(+) = 6-phospho-D-glucono-1,5-lactone + NADPH + H(+) [RHEA:15841]
  D-glucose 6-phosphate + NAD(+) = 6-phospho-D-glucono-1,5-lactone + NADH + H(+) [RHEA:38215]
  D-glucose + NADP(+) = D-glucono-1,5-lactone + NADPH + H(+) [RHEA:14405]
  D-galactose 6-phosphate + NAD(+) = 6-phospho-D-galactono-1,5-lactone + NADH + H(+) [RHEA:62076]
  2-deoxy-D-glucose 6-phosphate + NADP(+) = 2-deoxy-6-phospho-D-glucono-1,5-lactone + NADPH + H(+) [RHEA:62068]
  D-glucosamine 6-phosphate + NADP(+) = 2-amino-2-deoxy-6-phospho-D-glucono-1,5-lactone + NADPH + 2 H(+) [RHEA:62088]
  D-glucose + NAD(+) = D-glucono-1,5-lactone + NADH + H(+) [RHEA:14293]
  D-galactose 6-phosphate + NADP(+) = 6-phospho-D-galactono-1,5-lactone + NADPH + H(+) [RHEA:62072]
  2-deoxy-D-glucose 6-phosphate + NAD(+) = 2-deoxy-6-phospho-D-glucono-1,5-lactone + NADH + H(+) [RHEA:62064]
  D-glucose 6-sulfate + NADP(+) = 6-sulfo-D-glucono-1,5-lactone + NADPH + H(+) [RHEA:62080]
Step 3 of 3: phosphogluconate dehydrogenase (NADP(+)-dependent, decarboxylating) (EC 1.1.1.44). Genes: Pgd (MACNIG_R06292, A0A7K6IUU3)
  6-phospho-D-gluconate + NADP(+) = D-ribulose 5-phosphate + CO2 + NADPH [RHEA:10116]
